Glycine biosynthesis in Senegalimassilia anaerobia

Class: Amino-acid biosynthesis. Proteins placed by automatic annotation (unreviewed entries).

Sub-pathway: glycine from L-serine
Step 1 of 1: glycine hydroxymethyltransferase (EC 2.1.2.1). Genes: glyA (C1880_05205, A0A369LE32)
  (6R)-5,10-methylene-5,6,7,8-tetrahydrofolate + glycine + H2O = (6S)-5,6,7,8-tetrahydrofolate + L-serine [RHEA:15481]
